Amino acid metabolism > biosynthesis > aspartate family > aspartate-derived amino acids > lysine > hydroxy-tetrahydrodihydrodipicolinate reductase
Utricularia gibba, MapMan bin assignment (PLAZA 5.0)

Identifier: 4.1.2.2.3.2
Parent bin: Amino acid metabolism > biosynthesis > aspartate family > aspartate-derived amino acids > lysine

Genes assigned to this bin (1):
- unitig_37.g12156
